One subsystem of EMBL GEMs Oblitimonas alkaliphila B4199, a genome-scale metabolic model of Oblitimonas alkaliphila B4199: 107 reactions and 16 genes.
The model file names no subsystems; reactions are grouped by the subsystem or pathway that their identifiers have in BiGG, VMH, KEGG or MetaCyc, so a group may be only a fragment of its pathway.

1. 2-acyl-glycerophospho-ethanolamine acyltransferase (n-C14:0)
   2-Acyl-sn-glycero-3-phosphoethanolamine (n-C14:0) + ATP + Tetradecanoate (n-C14:0) => AMP + Phosphatidylethanolamine (ditetradecanoyl, n-C14:0) + Diphosphate  (cytosol)
   Genes: AKN87_RS09520 [WP_053103284_1]

2. 2-acyl-glycerophospho-ethanolamine acyltransferase (n-C14:1)
   2-Acyl-sn-glycero-3-phosphoethanolamine (n-C14:1) + ATP + Tetradecenoate (n-C14:1) => AMP + Phosphatidylethanolamine (ditetradec-7-enoyl, n-C14:1) + Diphosphate  (cytosol)
   Genes: AKN87_RS09520 [WP_053103284_1]

3. 2-acyl-glycerophospho-glycerol acyltransferase (n-C14:0)
   2-Acyl-sn-glycero-3-phosphoglycerol (n-C14:0) + ATP + Tetradecanoate (n-C14:0) => AMP + Phosphatidylglycerol (ditetradecanoyl, n-C14:0) + Diphosphate  (cytosol)
   Genes: AKN87_RS09520 [WP_053103284_1]

4. Acyl-(acyl carrier protein):phosphate acyltransferase (C12:0)
   Dodecanoyl-ACP (n-C12:0ACP) + H+ + Phosphate => Acyl carrier protein + Dodecanoly-phosphate (n-C12:0)  (cytosol)
   Genes: acpP [WP_053101578_1] and plsX [WP_080995460_1]

5. Acyl-phosphate:glycerol-3-phosphate acyltransferase (C12:0)
   Dodecanoly-phosphate (n-C12:0) + Glycerol 3-phosphate => 1-dodecanoyl-sn-glycerol 3-phosphate + H+ + Phosphate  (cytosol)
   Genes: plsY [WP_053101042_1]

6. 1-tetradecanoyl-sn-glycerol 3-phosphate O-acyltransferase (n-C12:0), EC 2.3.1.51
   1-dodecanoyl-sn-glycerol 3-phosphate + Dodecanoyl-ACP (n-C12:0ACP) => Acyl carrier protein + 1,2-didodecanoyl-sn-glycerol 3-phosphate  (cytosol)
   Genes: AKN87_RS09580 [WP_053103290_1]

7. CDP-diacylglycerol synthetase (n-C12:0), EC 2.7.7.41
   CTP + H+ + 1,2-didodecanoyl-sn-glycerol 3-phosphate => CDP-1,2-didodecanoylglycerol + Diphosphate  (cytosol)
   Genes: AKN87_RS04030 [WP_053102558_1]

8. Phosphatidylglycerol synthase (n-C12:0), EC 2.7.8.5
   CDP-1,2-didodecanoylglycerol + Glycerol 3-phosphate => CMP + H+ + Phosphatidylglycerophosphate (didodecanoyl, n-C12:0)  (cytosol)
   Genes: pgsA [WP_053101167_1] or AKN87_RS03680 [WP_053102504_1]

9. Phosphatidylglycerol phosphate phosphatase (n-C14:0), EC 3.1.3.27
   H2O + Phosphatidylglycerophosphate (didodecanoyl, n-C12:0) => Phosphatidylglycerol (didodecanoyl, n-C12:0) + Phosphate  (cytosol)
   Genes: AKN87_RS10470 [WP_053103378_1]

10. Phosphatidylserine syntase (n-C12:0), EC 2.7.8.8
   CDP-1,2-didodecanoylglycerol + L-Serine => CMP + H+ + Phosphatidylserine (didodecanoyl, n-C12:0)  (cytosol)
   Genes: pssA [WP_053103575_1]

11. Phosphatidylserine decarboxylase (n-C12:0), EC 4.1.1.65
   H+ + Phosphatidylserine (didodecanoyl, n-C12:0) => CO2 + Phosphatidylethanolamine (didodecanoyl, n-C12:0)  (cytosol)
   Genes: asd [WP_053101897_1]

12. Phosphatidate phosphatase (n-C12:0)
   H2O + 1,2-didodecanoyl-sn-glycerol 3-phosphate => 1,2-Diacyl-sn-glycerol (didodecanoyl, n-C12:0) + Phosphate  (cytosol)

13. Diacylglycerol kinase (n-C12:0)
   1,2-Diacyl-sn-glycerol (didodecanoyl, n-C12:0) + ATP => ADP + H+ + 1,2-didodecanoyl-sn-glycerol 3-phosphate  (cytosol)
   Genes: AKN87_RS10590 [WP_053103396_1]

14. Acyl-(acyl carrier protein):phosphate acyltransferase (C14:0)
   H+ + Myristoyl-ACP (n-C14:0ACP) + Phosphate => Acyl carrier protein + Tetradecanoyl-phosphate (n-C14:0)  (cytosol)
   Genes: acpP [WP_053101578_1] and plsX [WP_080995460_1]

15. Acyl-phosphate:glycerol-3-phosphate acyltransferase (C14:0)
   Glycerol 3-phosphate + Tetradecanoyl-phosphate (n-C14:0) => 1-tetradecanoyl-sn-glycerol 3-phosphate + H+ + Phosphate  (cytosol)
   Genes: plsY [WP_053101042_1]

16. 1-tetradecanoyl-sn-glycerol 3-phosphate O-acyltransferase (n-C14:0), EC 2.3.1.51
   1-tetradecanoyl-sn-glycerol 3-phosphate + Myristoyl-ACP (n-C14:0ACP) => Acyl carrier protein + 1,2-ditetradecanoyl-sn-glycerol 3-phosphate  (cytosol)
   Genes: AKN87_RS09580 [WP_053103290_1]

17. Phosphatidate phosphatase (n-C14:0)
   H2O + 1,2-ditetradecanoyl-sn-glycerol 3-phosphate => 1,2-Diacyl-sn-glycerol (ditetradecanoyl, n-C14:0) + Phosphate  (cytosol)

18. Diacylglycerol kinase (n-C14:0)
   1,2-Diacyl-sn-glycerol (ditetradecanoyl, n-C14:0) + ATP => ADP + H+ + 1,2-ditetradecanoyl-sn-glycerol 3-phosphate  (cytosol)
   Genes: AKN87_RS10590 [WP_053103396_1]

19. Acyl-(acyl carrier protein):phosphate acyltransferase (C14:1)
   H+ + Phosphate + Cis-tetradec-7-enoyl-[acyl-carrier protein] (n-C14:1) => Acyl carrier protein + Tetradecanoyl-phosphate (n-C14:1)  (cytosol)
   Genes: acpP [WP_053101578_1] and plsX [WP_080995460_1]

20. Acyl-phosphate:glycerol-3-phosphate acyltransferase (C14:1)
   Glycerol 3-phosphate + Tetradecanoyl-phosphate (n-C14:1) => 1-tetradec-7-enoyl-sn-glycerol 3-phosphate + H+ + Phosphate  (cytosol)
   Genes: plsY [WP_053101042_1]

21. 1-tetradec-7-enoyl-sn-glycerol 3-phosphate O-acyltransferase (n-C14:1), EC 2.3.1.51
   1-tetradec-7-enoyl-sn-glycerol 3-phosphate + Cis-tetradec-7-enoyl-[acyl-carrier protein] (n-C14:1) => Acyl carrier protein + 1,2-ditetradec-7-enoyl-sn-glycerol 3-phosphate  (cytosol)

22. CDP-diacylglycerol synthetase (n-C14:1), EC 2.7.7.41
   CTP + H+ + 1,2-ditetradec-7-enoyl-sn-glycerol 3-phosphate => CDP-1,2-ditetradec-7-enoylglycerol + Diphosphate  (cytosol)

23. Phosphatidylglycerol synthase (n-C14:1)
   CDP-1,2-ditetradec-7-enoylglycerol + Glycerol 3-phosphate => CMP + H+ + Phosphatidylglycerophosphate (ditetradec-7-enoyl, n-C14:1)  (cytosol)
   Genes: AKN87_RS03680 [WP_053102504_1]

24. Phosphatidylglycerol phosphate phosphatase (n-C14:1)
   H2O + Phosphatidylglycerophosphate (ditetradec-7-enoyl, n-C14:1) => Phosphatidylglycerol (ditetradec-7-enoyl, n-C14:1) + Phosphate  (cytosol)

25. Acyl-(acyl carrier protein):phosphate acyltransferase (C16:0)
   H+ + Palmitoyl-ACP (n-C16:0ACP) + Phosphate => Acyl carrier protein + Hexadecanoyl-phosphate (n-C16:0)  (cytosol)
   Genes: acpP [WP_053101578_1] and plsX [WP_080995460_1]

26. Acyl-phosphate:glycerol-3-phosphate acyltransferase (C16:0)
   Glycerol 3-phosphate + Hexadecanoyl-phosphate (n-C16:0) => 1-hexadecanoyl-sn-glycerol 3-phosphate + H+ + Phosphate  (cytosol)
   Genes: plsY [WP_053101042_1]

27. 1-hexadecanoyl-sn-glycerol 3-phosphate O-acyltransferase (n-C16:0), EC 2.3.1.51
   1-hexadecanoyl-sn-glycerol 3-phosphate + Palmitoyl-ACP (n-C16:0ACP) => Acyl carrier protein + 1,2-dihexadecanoyl-sn-glycerol 3-phosphate  (cytosol)
   Genes: AKN87_RS09580 [WP_053103290_1]

28. CDP-diacylglycerol synthetase (n-C16:0), EC 2.7.7.41
   CTP + H+ + 1,2-dihexadecanoyl-sn-glycerol 3-phosphate => CDP-1,2-dihexadecanoylglycerol + Diphosphate  (cytosol)
   Genes: AKN87_RS04030 [WP_053102558_1]

29. CDPPT160
   CDP-1,2-dihexadecanoylglycerol + Myo-Inositol => CMP + H+ + Phosphatidyl 1D myo inositol  (cytosol)

30. Phosphatidylglycerol synthase (n-C16:0), EC 2.7.8.5
   CDP-1,2-dihexadecanoylglycerol + Glycerol 3-phosphate => CMP + H+ + Phosphatidylglycerophosphate (dihexadecanoyl, n-C16:0)  (cytosol)
   Genes: pgsA [WP_053101167_1] or AKN87_RS03680 [WP_053102504_1]

31. Phosphatidylglycerol phosphate phosphatase (n-C16:0), EC 3.1.3.27
   H2O + Phosphatidylglycerophosphate (dihexadecanoyl, n-C16:0) => Phosphatidylglycerol (dihexadecanoyl, n-C16:0) + Phosphate  (cytosol)
   Genes: AKN87_RS10470 [WP_053103378_1]

32. Phosphatidylserine syntase (n-C16:0), EC 2.7.8.8
   CDP-1,2-dihexadecanoylglycerol + L-Serine => CMP + H+ + Phosphatidylserine (dihexadecanoyl, n-C16:0)  (cytosol)
   Genes: pssA [WP_053103575_1]

33. Phosphatidylserine decarboxylase (n-C16:0), EC 4.1.1.65
   H+ + Phosphatidylserine (dihexadecanoyl, n-C16:0) => CO2 + Phosphatidylethanolamine (dihexadecanoyl, n-C16:0)  (cytosol)
   Genes: asd [WP_053101897_1]

34. Acyl-(acyl carrier protein):phosphate acyltransferase (C16:1)
   H+ + Cis-hexadec-9-enoyl-[acyl-carrier protein] (n-C16:1) + Phosphate => Acyl carrier protein + Hexadecanoyl-phosphate (n-C16:1)  (cytosol)
   Genes: acpP [WP_053101578_1] and plsX [WP_080995460_1]

35. Acyl-phosphate:glycerol-3-phosphate acyltransferase (C16:1)
   Glycerol 3-phosphate + Hexadecanoyl-phosphate (n-C16:1) => 1-hexadec-9-enoyl-sn-glycerol 3-phosphate + H+ + Phosphate  (cytosol)
   Genes: plsY [WP_053101042_1]

36. 1-hexadec-7-enoyl-sn-glycerol 3-phosphate O-acyltransferase (n-C16:1), EC 2.3.1.51
   1-hexadec-9-enoyl-sn-glycerol 3-phosphate + Cis-hexadec-9-enoyl-[acyl-carrier protein] (n-C16:1) => Acyl carrier protein + 1,2-dihexadec-9-enoyl-sn-glycerol 3-phosphate  (cytosol)
   Genes: AKN87_RS09580 [WP_053103290_1]

37. CDP-diacylglycerol synthetase (n-C16:1), EC 2.7.7.41
   CTP + H+ + 1,2-dihexadec-9-enoyl-sn-glycerol 3-phosphate => CDP-1,2-dihexadec-9-enoylglycerol + Diphosphate  (cytosol)
   Genes: AKN87_RS04030 [WP_053102558_1]

38. Phosphatidylglycerol synthase (n-C16:1), EC 2.7.8.5
   CDP-1,2-dihexadec-9-enoylglycerol + Glycerol 3-phosphate => CMP + H+ + Phosphatidylglycerophosphate (dihexadec-9-enoyl, n-C16:1)  (cytosol)
   Genes: pgsA [WP_053101167_1] or AKN87_RS03680 [WP_053102504_1]

39. Phosphatidylglycerol phosphate phosphatase (n-C16:1), EC 3.1.3.27
   H2O + Phosphatidylglycerophosphate (dihexadec-9-enoyl, n-C16:1) => Phosphatidylglycerol (dihexadec-9-enoyl, n-C16:1) + Phosphate  (cytosol)
   Genes: AKN87_RS10470 [WP_053103378_1]

40. Phosphatidylserine syntase (n-C16:1), EC 2.7.8.8
   CDP-1,2-dihexadec-9-enoylglycerol + L-Serine => CMP + H+ + Phosphatidylserine (dihexadec-9-enoyl, n-C16:1)  (cytosol)
   Genes: pssA [WP_053103575_1]

41. Phosphatidylserine decarboxylase (n-C16:1), EC 4.1.1.65
   H+ + Phosphatidylserine (dihexadec-9-enoyl, n-C16:1) => CO2 + Phosphatidylethanolamine (dihexadec-9enoyl, n-C16:1)  (cytosol)
   Genes: asd [WP_053101897_1]

42. Acyl-(acyl carrier protein):phosphate acyltransferase (C18:0)
   H+ + Octadecanoyl-ACP (n-C18:0ACP) + Phosphate => Acyl carrier protein + Octadecanoyl-phosphate (n-C18:0)  (cytosol)
   Genes: acpP [WP_053101578_1] and plsX [WP_080995460_1]

43. Acyl-phosphate:glycerol-3-phosphate acyltransferase (C18:0)
   Glycerol 3-phosphate + Octadecanoyl-phosphate (n-C18:0) => 1-octadecanoyl-sn-glycerol 3-phosphate + H+ + Phosphate  (cytosol)
   Genes: plsY [WP_053101042_1]

44. 1-octadecanoyl-sn-glycerol 3-phosphate O-acyltransferase (n-C18:0), EC 2.3.1.51
   1-octadecanoyl-sn-glycerol 3-phosphate + Octadecanoyl-ACP (n-C18:0ACP) => Acyl carrier protein + 1,2-dioctadecanoyl-sn-glycerol 3-phosphate  (cytosol)
   Genes: AKN87_RS09580 [WP_053103290_1]

45. CDP-diacylglycerol synthetase (n-C18:0), EC 2.7.7.41
   CTP + H+ + 1,2-dioctadecanoyl-sn-glycerol 3-phosphate => CDP-1,2-dioctadecanoylglycerol + Diphosphate  (cytosol)
   Genes: AKN87_RS04030 [WP_053102558_1]

46. Phosphatidylglycerol synthase (n-C18:0), EC 2.7.8.5
   CDP-1,2-dioctadecanoylglycerol + Glycerol 3-phosphate => CMP + H+ + Phosphatidylglycerophosphate (dioctadecanoyl, n-C18:0)  (cytosol)
   Genes: pgsA [WP_053101167_1] or AKN87_RS03680 [WP_053102504_1]

47. Phosphatidylglycerol phosphate phosphatase (n-C18:0), EC 3.1.3.27
   H2O + Phosphatidylglycerophosphate (dioctadecanoyl, n-C18:0) => Phosphatidylglycerol (dioctadecanoyl, n-C18:0) + Phosphate  (cytosol)
   Genes: AKN87_RS10470 [WP_053103378_1]

48. Phosphatidylserine syntase (n-C18:0), EC 2.7.8.8
   CDP-1,2-dioctadecanoylglycerol + L-Serine => CMP + H+ + Phosphatidylserine (dioctadecanoyl, n-C18:0)  (cytosol)
   Genes: pssA [WP_053103575_1]

49. Phosphatidylserine decarboxylase (n-C18:0), EC 4.1.1.65
   H+ + Phosphatidylserine (dioctadecanoyl, n-C18:0) => CO2 + Phosphatidylethanolamine (dioctadecanoyl, n-C18:0)  (cytosol)
   Genes: asd [WP_053101897_1]

50. Acyl-(acyl carrier protein):phosphate acyltransferase (C18:1)
   H+ + Cis-octadec-11-enoyl-[acyl-carrier protein] (n-C18:1) + Phosphate => Acyl carrier protein + Octadecanoyl-phosphate (n-C18:1)  (cytosol)
   Genes: acpP [WP_053101578_1] and plsX [WP_080995460_1]

51. Acyl-phosphate:glycerol-3-phosphate acyltransferase (C18:1)
   Glycerol 3-phosphate + Octadecanoyl-phosphate (n-C18:1) => 1-octadec-11-enoyl-sn-glycerol 3-phosphate + H+ + Phosphate  (cytosol)
   Genes: plsY [WP_053101042_1]

52. 1-octadec-7-enoyl-sn-glycerol 3-phosphate O-acyltransferase (n-C18:1), EC 2.3.1.51
   1-octadec-11-enoyl-sn-glycerol 3-phosphate + Cis-octadec-11-enoyl-[acyl-carrier protein] (n-C18:1) => Acyl carrier protein + 1,2-dioctadec-11-enoyl-sn-glycerol 3-phosphate  (cytosol)
   Genes: AKN87_RS09580 [WP_053103290_1]

53. CDP-diacylglycerol synthetase (n-C18:1), EC 2.7.7.41
   CTP + H+ + 1,2-dioctadec-11-enoyl-sn-glycerol 3-phosphate => CDP-1,2-dioctadec-11-enoylglycerol + Diphosphate  (cytosol)
   Genes: AKN87_RS04030 [WP_053102558_1]

54. Phosphatidylglycerol synthase (n-C18:1), EC 2.7.8.5
   CDP-1,2-dioctadec-11-enoylglycerol + Glycerol 3-phosphate => CMP + H+ + Phosphatidylglycerophosphate (dioctadec-11-enoyl, n-C18:1)  (cytosol)
   Genes: pgsA [WP_053101167_1] or AKN87_RS03680 [WP_053102504_1]

55. Phosphatidylglycerol phosphate phosphatase (n-C18:1), EC 3.1.3.27
   H2O + Phosphatidylglycerophosphate (dioctadec-11-enoyl, n-C18:1) => Phosphatidylglycerol (dioctadec-11-enoyl, n-C18:1) + Phosphate  (cytosol)
   Genes: AKN87_RS10470 [WP_053103378_1]

56. Phosphatidylserine syntase (n-C18:1), EC 2.7.8.8
   CDP-1,2-dioctadec-11-enoylglycerol + L-Serine => CMP + H+ + Phosphatidylserine (dioctadec-11-enoyl, n-C18:1)  (cytosol)
   Genes: pssA [WP_053103575_1]

57. Phosphatidylserine decarboxylase (n-C18:1), EC 4.1.1.65
   H+ + Phosphatidylserine (dioctadec-11-enoyl, n-C18:1) => CO2 + Phosphatidylethanolamine (dioctadec-11-enoyl, n-C18:1)  (cytosol)
   Genes: asd [WP_053101897_1]

58. Diacylglycerol kinase (n-C14:1)
   1,2-Diacyl-sn-glycerol (ditetradec-7-enoyl, n-C14:1) + ATP => ADP + H+ + 1,2-ditetradec-7-enoyl-sn-glycerol 3-phosphate  (cytosol)
   Genes: AKN87_RS10590 [WP_053103396_1]

59. Diacylglycerol kinase (n-C16:0), EC 2.7.1.107
   1,2-Diacyl-sn-glycerol (dihexadecanoyl, n-C16:0) + ATP => ADP + H+ + 1,2-dihexadecanoyl-sn-glycerol 3-phosphate  (cytosol)
   Genes: AKN87_RS10590 [WP_053103396_1]

60. Diacylglycerol kinase (n-C16:1)
   1,2-Diacyl-sn-glycerol (dihexadec-9-enoyl, n-C16:1) + ATP => ADP + H+ + 1,2-dihexadec-9-enoyl-sn-glycerol 3-phosphate  (cytosol)
   Genes: AKN87_RS10590 [WP_053103396_1]

61. Glycerol 3 phosphate dehydrogenase  menaquinone 7
   Glycerol 3-phosphate + Menaquinone 7 => Dihydroxyacetone phosphate + Menaquinol 7  (cytosol)
   Genes: AKN87_RS05035 [WP_053100026_1]

62. Phosphatidylglycerol phosphate phosphatase (periplasm, n-C14:0), EC 3.1.3.27
   H2O + Phosphatidylglycerophosphate (didodecanoyl, n-C12:0) => Phosphatidylglycerol (didodecanoyl, n-C12:0) + Phosphate  (periplasm)
   Genes: AKN87_RS10470 [WP_053103378_1]

63. Cardiolipin synthase (periplasmic, n-C12:0)
   2 Phosphatidylglycerol (didodecanoyl, n-C12:0) <=> Cardiolipin (tetradodecanoyl, n-C12:0) + Glycerol  (periplasm)
   Genes: cls [WP_053102614_1] or WP_080995564.1

64. Cardiolipin hydrolase (periplasm, n-C12:0)
   Cardiolipin (tetradodecanoyl, n-C12:0) + H2O => H+ + 1,2-didodecanoyl-sn-glycerol 3-phosphate + Phosphatidylglycerol (didodecanoyl, n-C12:0)  (periplasm)

65. Phospholipase A2 (phosphatidate, n-C12:0) (periplasm), EC 3.1.1.4
   H2O + 1,2-didodecanoyl-sn-glycerol 3-phosphate => 1-dodecanoyl-sn-glycerol 3-phosphate + Dodecanoate (n-C12:0) + H+  (periplasm)

66. Lysophospholipase L1 (2-acylglycerophosphotidate, n-C12:0) (periplasm), EC 3.1.1.5
   1-dodecanoyl-sn-glycerol 3-phosphate + H2O => Dodecanoate (n-C12:0) + Glycerol 3-phosphate + H+  (periplasm)
   Genes: AKN87_RS02170 [WP_053102308_1]

67. Cardiolipin synthase (periplasmic, n-C14:1)
   2 Phosphatidylglycerol (ditetradec-7-enoyl, n-C14:1) <=> Cardiolipin (tetratetradec-7-enoyl, n-C14:1) + Glycerol  (periplasm)
   Genes: cls [WP_053102614_1] or WP_080995564.1

68. Cardiolipin hydrolase (periplasm, n-C14:1)
   Cardiolipin (tetratetradec-7-enoyl, n-C14:1) + H2O => H+ + 1,2-ditetradec-7-enoyl-sn-glycerol 3-phosphate + Phosphatidylglycerol (ditetradec-7-enoyl, n-C14:1)  (periplasm)

69. Phosphatidate phosphatase (periplasmic, n-C14:1)
   H2O + 1,2-ditetradec-7-enoyl-sn-glycerol 3-phosphate => 1,2-Diacyl-sn-glycerol (ditetradec-7-enoyl, n-C14:1) + Phosphate  (periplasm)

70. Phospholipase A2 (phosphatidate, n-C14:1) (periplasm), EC 3.1.1.4
   H2O + 1,2-ditetradec-7-enoyl-sn-glycerol 3-phosphate => 1-tetradec-7-enoyl-sn-glycerol 3-phosphate + H+ + Tetradecenoate (n-C14:1)  (periplasm)

71. Lysophospholipase L1 (2-acylglycerophosphotidate, n-C14:1) (periplasm), EC 3.1.1.5
   1-tetradec-7-enoyl-sn-glycerol 3-phosphate + H2O => Glycerol 3-phosphate + H+ + Tetradecenoate (n-C14:1)  (periplasm)
   Genes: AKN87_RS02170 [WP_053102308_1]

72. Cardiolipin synthase (periplasmic, n-C16:0)
   2 Phosphatidylglycerol (dihexadecanoyl, n-C16:0) <=> Cardiolipin (tetrahexadecanoyl, n-C16:0) + Glycerol  (periplasm)
   Genes: cls [WP_053102614_1] or WP_080995564.1

73. Cardiolipin hydrolase (periplasm, n-C16:0)
   Cardiolipin (tetrahexadecanoyl, n-C16:0) + H2O => H+ + 1,2-dihexadecanoyl-sn-glycerol 3-phosphate + Phosphatidylglycerol (dihexadecanoyl, n-C16:0)  (periplasm)

74. Phospholipase A2 (phosphatidate, n-C16:0) (periplasm), EC 3.1.1.4
   H2O + 1,2-dihexadecanoyl-sn-glycerol 3-phosphate => 1-hexadecanoyl-sn-glycerol 3-phosphate + H+ + Hexadecanoate (n-C16:0)  (periplasm)

75. Lysophospholipase L1 (2-acylglycerophosphotidate, n-C16:0) (periplasm), EC 3.1.1.5
   1-hexadecanoyl-sn-glycerol 3-phosphate + H2O => Glycerol 3-phosphate + H+ + Hexadecanoate (n-C16:0)  (periplasm)
   Genes: AKN87_RS02170 [WP_053102308_1]

76. Cardiolipin synthase (periplasmic, n-C16:1)
   2 Phosphatidylglycerol (dihexadec-9-enoyl, n-C16:1) <=> Cardiolipin (tetrahexadec-9-enoyl, n-C16:1) + Glycerol  (periplasm)
   Genes: cls [WP_053102614_1] or WP_080995564.1

77. Cardiolipin hydrolase (periplasm, n-C16:1)
   Cardiolipin (tetrahexadec-9-enoyl, n-C16:1) + H2O => H+ + 1,2-dihexadec-9-enoyl-sn-glycerol 3-phosphate + Phosphatidylglycerol (dihexadec-9-enoyl, n-C16:1)  (periplasm)

78. Phosphatidate phosphatase (periplasmic, n-C16:1)
   H2O + 1,2-dihexadec-9-enoyl-sn-glycerol 3-phosphate => 1,2-Diacyl-sn-glycerol (dihexadec-9-enoyl, n-C16:1) + Phosphate  (periplasm)

79. Phospholipase A2 (phosphatidate, n-C16:1) (periplasm)
   H2O + 1,2-dihexadec-9-enoyl-sn-glycerol 3-phosphate => 1-hexadec-9-enoyl-sn-glycerol 3-phosphate + H+ + Hexadecenoate (n-C16:1)  (periplasm)

80. Lysophospholipase L1 (2-acylglycerophosphotidate, n-C16:1) (periplasm)
   1-hexadec-9-enoyl-sn-glycerol 3-phosphate + H2O => Glycerol 3-phosphate + H+ + Hexadecenoate (n-C16:1)  (periplasm)
   Genes: AKN87_RS02170 [WP_053102308_1]

81. Cardiolipin synthase (periplasmic, n-C18:0)
   2 Phosphatidylglycerol (dioctadecanoyl, n-C18:0) <=> Cardiolipin (tetraoctadecanoyl, n-C18:0) + Glycerol  (periplasm)
   Genes: cls [WP_053102614_1] or WP_080995564.1

82. Cardiolipin hydrolase (periplasm, n-C18:0)
   Cardiolipin (tetraoctadecanoyl, n-C18:0) + H2O => H+ + 1,2-dioctadecanoyl-sn-glycerol 3-phosphate + Phosphatidylglycerol (dioctadecanoyl, n-C18:0)  (periplasm)

83. Phospholipase A2 (phosphatidate, n-C18:0) (periplasm), EC 3.1.1.4
   H2O + 1,2-dioctadecanoyl-sn-glycerol 3-phosphate => 1-octadecanoyl-sn-glycerol 3-phosphate + H+ + Octadecanoate (n-C18:0)  (periplasm)

84. Lysophospholipase L1 (2-acylglycerophosphotidate, n-C18:0) (periplasm), EC 3.1.1.5
   1-octadecanoyl-sn-glycerol 3-phosphate + H2O => Glycerol 3-phosphate + H+ + Octadecanoate (n-C18:0)  (periplasm)
   Genes: AKN87_RS02170 [WP_053102308_1]

85. Cardiolipin synthase (periplasmic, n-C18:1)
   2 Phosphatidylglycerol (dioctadec-11-enoyl, n-C18:1) <=> Cardiolipin (tetraoctadec-11-enoyl, n-C18:1) + Glycerol  (periplasm)
   Genes: cls [WP_053102614_1] or WP_080995564.1

86. Cardiolipin hydrolase (periplasm, n-C18:1)
   Cardiolipin (tetraoctadec-11-enoyl, n-C18:1) + H2O => H+ + 1,2-dioctadec-11-enoyl-sn-glycerol 3-phosphate + Phosphatidylglycerol (dioctadec-11-enoyl, n-C18:1)  (periplasm)

87. Phospholipase A2 (phosphatidate, n-C18:1) (periplasm)
   H2O + 1,2-dioctadec-11-enoyl-sn-glycerol 3-phosphate => 1-octadec-11-enoyl-sn-glycerol 3-phosphate + H+ + Octadecenoate (n-C18:1)  (periplasm)

88. Lysophospholipase L1 (2-acylglycerophosphotidate, n-C18:1) (periplasm)
   1-octadec-11-enoyl-sn-glycerol 3-phosphate + H2O => Glycerol 3-phosphate + H+ + Octadecenoate (n-C18:1)  (periplasm)
   Genes: AKN87_RS02170 [WP_053102308_1]

89. Phosphatidylglycerol phosphate phosphatase (periplasm, n-C16:0), EC 3.1.3.27
   H2O + Phosphatidylglycerophosphate (dihexadecanoyl, n-C16:0) => Phosphatidylglycerol (dihexadecanoyl, n-C16:0) + Phosphate  (periplasm)
   Genes: AKN87_RS10470 [WP_053103378_1]

90. Phosphatidylglycerol phosphate phosphatase (periplasm, n-C16:1), EC 3.1.3.27
   H2O + Phosphatidylglycerophosphate (dihexadec-9-enoyl, n-C16:1) => Phosphatidylglycerol (dihexadec-9-enoyl, n-C16:1) + Phosphate  (periplasm)
   Genes: AKN87_RS10470 [WP_053103378_1]

91. Phosphatidylglycerol phosphate phosphatase (periplasm, n-C18:0), EC 3.1.3.27
   H2O + Phosphatidylglycerophosphate (dioctadecanoyl, n-C18:0) => Phosphatidylglycerol (dioctadecanoyl, n-C18:0) + Phosphate  (periplasm)
   Genes: AKN87_RS10470 [WP_053103378_1]

92. Phosphatidylglycerol phosphate phosphatase (periplasm, n-C18:1), EC 3.1.3.27
   H2O + Phosphatidylglycerophosphate (dioctadec-11-enoyl, n-C18:1) => Phosphatidylglycerol (dioctadec-11-enoyl, n-C18:1) + Phosphate  (periplasm)
   Genes: AKN87_RS10470 [WP_053103378_1]

93. Phospholipase A1 (phosphatidylethanolamine, n-C14:0) (periplasm)
   H2O + Phosphatidylethanolamine (ditetradecanoyl, n-C14:0) => 2-Acyl-sn-glycero-3-phosphoethanolamine (n-C14:0) + H+ + Tetradecanoate (n-C14:0)  (periplasm)

94. Phospholipase A1 (phosphatidylethanolamine, n-C14:1) (periplasm)
   H2O + Phosphatidylethanolamine (ditetradec-7-enoyl, n-C14:1) => 2-Acyl-sn-glycero-3-phosphoethanolamine (n-C14:1) + H+ + Tetradecenoate (n-C14:1)  (periplasm)

95. Phospholipase A1 (phosphatidylglycerol, n-C14:0) (periplasm)
   H2O + Phosphatidylglycerol (ditetradecanoyl, n-C14:0) => 2-Acyl-sn-glycero-3-phosphoglycerol (n-C14:0) + H+ + Tetradecanoate (n-C14:0)  (periplasm)

96. Phospholipase A2 (phosphatidate, n-C14:0) (periplasm), EC 3.1.1.4
   H2O + 1,2-ditetradecanoyl-sn-glycerol 3-phosphate => 1-tetradecanoyl-sn-glycerol 3-phosphate + H+ + Tetradecanoate (n-C14:0)  (periplasm)

97. Lysophospholipase L1 (2-acylglycerophosphotidate, n-C14:0) (periplasm), EC 3.1.1.5
   1-tetradecanoyl-sn-glycerol 3-phosphate + H2O => Glycerol 3-phosphate + H+ + Tetradecanoate (n-C14:0)  (periplasm)
   Genes: AKN87_RS02170 [WP_053102308_1]

98. Phospholipase A2 (phosphatidylethanolamine, n-C12:0) (periplasm)
   H2O + Phosphatidylethanolamine (didodecanoyl, n-C12:0) => 1-Acyl-sn-glycero-3-phosphoethanolamine (n-C12:0) + Dodecanoate (n-C12:0) + H+  (periplasm)

99. Lysophospholipase L1 (2-acylglycerophosphoethanolamine, n-C12:0) (periplasm)
   1-Acyl-sn-glycero-3-phosphoethanolamine (n-C12:0) + H2O => Dodecanoate (n-C12:0) + Sn-Glycero-3-phosphoethanolamine + H+  (periplasm)
   Genes: AKN87_RS02170 [WP_053102308_1]

100. Phospholipase A2 (phosphatidylethanolamine, n-C16:0) (periplasm)
   H2O + Phosphatidylethanolamine (dihexadecanoyl, n-C16:0) => 1-Acyl-sn-glycero-3-phosphoethanolamine (n-C16:0) + H+ + Hexadecanoate (n-C16:0)  (periplasm)

101. Lysophospholipase L1 (2-acylglycerophosphoethanolamine, n-C16:0) (periplasm)
   1-Acyl-sn-glycero-3-phosphoethanolamine (n-C16:0) + H2O => Sn-Glycero-3-phosphoethanolamine + H+ + Hexadecanoate (n-C16:0)  (periplasm)
   Genes: AKN87_RS02170 [WP_053102308_1]

102. Phospholipase A2 (phosphatidylethanolamine, n-C16:1) (periplasm)
   H2O + Phosphatidylethanolamine (dihexadec-9enoyl, n-C16:1) => 1-Acyl-sn-glycero-3-phosphoethanolamine (n-C16:1) + H+ + Hexadecenoate (n-C16:1)  (periplasm)

103. Lysophospholipase L1 (2-acylglycerophosphoethanolamine, n-C16:1) (periplasm)
   1-Acyl-sn-glycero-3-phosphoethanolamine (n-C16:1) + H2O => Sn-Glycero-3-phosphoethanolamine + H+ + Hexadecenoate (n-C16:1)  (periplasm)
   Genes: AKN87_RS02170 [WP_053102308_1]

104. Phospholipase A2 (phosphatidylethanolamine, n-C18:0) (periplasm)
   H2O + Phosphatidylethanolamine (dioctadecanoyl, n-C18:0) => 1-Acyl-sn-glycero-3-phosphoethanolamine (n-C18:0) + H+ + Octadecanoate (n-C18:0)  (periplasm)

105. Lysophospholipase L1 (2-acylglycerophosphoethanolamine, n-C18:0) (periplasm)
   1-Acyl-sn-glycero-3-phosphoethanolamine (n-C18:0) + H2O => Sn-Glycero-3-phosphoethanolamine + H+ + Octadecanoate (n-C18:0)  (periplasm)
   Genes: AKN87_RS02170 [WP_053102308_1]

106. Phospholipase A2 (phosphatidylethanolamine, n-C18:1) (periplasm)
   H2O + Phosphatidylethanolamine (dioctadec-11-enoyl, n-C18:1) => 1-Acyl-sn-glycero-3-phosphoethanolamine (n-C18:1) + H+ + Octadecenoate (n-C18:1)  (periplasm)

107. Lysophospholipase L1 (2-acylglycerophosphoethanolamine, n-C18:1) (periplasm)
   1-Acyl-sn-glycero-3-phosphoethanolamine (n-C18:1) + H2O => Sn-Glycero-3-phosphoethanolamine + H+ + Octadecenoate (n-C18:1)  (periplasm)
   Genes: AKN87_RS02170 [WP_053102308_1]

Subsystem: Glycerophospholipid metabolism